L-serine biosynthesis in Symbiodinium necroappetens

Class: Amino-acid biosynthesis. Proteins placed by automatic annotation (unreviewed entries).

Sub-pathway: L-serine from 3-phospho-D-glycerate
Step 1 of 3: phosphoglycerate dehydrogenase (EC 1.1.1.95). Genes: serA (SNEC2469_LOCUS108, A0A812ISX8)
  (2R)-3-phosphoglycerate + NAD(+) = 3-phosphooxypyruvate + NADH + H(+) [RHEA:12641]
Step 2 of 3: phosphoserine transaminase (EC 2.6.1.52). Genes: serC (SNEC2469_LOCUS3558, A0A812KVG7)
  O-phospho-L-serine + 2-oxoglutarate = 3-phosphooxypyruvate + L-glutamate [RHEA:14329]
  4-(phosphooxy)-L-threonine + 2-oxoglutarate = (R)-3-hydroxy-2-oxo-4-phosphooxybutanoate + L-glutamate [RHEA:16573]

Not placed at a step:
Member: prephenate dehydrogenase (EC 1.3.1.12); UMP/CMP kinase (EC 2.7.4.14); (d)CMP kinase (EC 2.7.4.25). Genes: gyrA (SNEC2469_LOCUS104, A0A812INY3)
  prephenate + NAD(+) = 3-(4-hydroxyphenyl)pyruvate + CO2 + NADH [RHEA:13869]
  dCMP + ATP = dCDP + ADP [RHEA:25094]
  CMP + ATP = CDP + ADP [RHEA:11600]
Other members. Genes: SNEC2469_LOCUS9616 (A0A812PM40)
